# External stimuli response > pathogen > defense mechanisms > WRKY33-dependent plant immunity > transcription factor (WRKY33)

Organism: Lonicera japonica
Source: MapMan bin assignment (PLAZA 5.0)

Genes assigned to this bin (1):
- Lj2C66T4

Identifier: 26.9.3.3.1
Parent bin: External stimuli response > pathogen > defense mechanisms > WRKY33-dependent plant immunity
